Organism: Paenibacillus naphthalenovorans. Proteins placed by automatic annotation (unreviewed entries).

Sub-pathway: malonyl-CoA from acetyl-CoA
Step 1 of 1: biotin carboxylase (EC 6.3.4.14). Genes: IJ22_24210 (A0A0U2WBS2)
  N(6)-biotinyl-L-lysyl-[protein] + hydrogencarbonate + ATP = N(6)-carboxybiotinyl-L-lysyl-[protein] + ADP + phosphate + H(+) [RHEA:13501]
Step 1 of 1: acetyl-CoA carboxytransferase (EC 2.1.3.15). Genes: accD (IJ22_04730, A0A0U2W0F0), accA (IJ22_04740, A0A0U2W2V8)
  N(6)-carboxybiotinyl-L-lysyl-[protein] + acetyl-CoA = N(6)-biotinyl-L-lysyl-[protein] + malonyl-CoA [RHEA:54728]

Pathway: malonyl-CoA biosynthesis (lipid metabolism) in Paenibacillus naphthalenovorans.
